N(7)-methylguanine-tRNA biosynthesis in Pseudomonas protegens CHA0

Class: tRNA modification. Proteins placed by automatic annotation (unreviewed entries).

Member: tRNA (guanine(46)-N(7))-methyltransferase (EC 2.1.1.33). Genes: trmB (PFLCHA0_c58030, A0A2C9EVD7)
  guanosine(46) in tRNA + S-adenosyl-L-methionine = N(7)-methylguanosine(46) in tRNA + S-adenosyl-L-homocysteine [RHEA:42708]
